(S)-allantoin degradation in Photobacterium gaetbulicola Gung47

Class: Nitrogen metabolism. Proteins placed by automatic annotation (unreviewed entries).

Sub-pathway: allantoate from (S)-allantoin
Step 1 of 1: allantoinase (EC 3.5.2.5). Genes: allB (H744_1c1494, A0A0C5W4W1)
  (S)-allantoin + H2O = allantoate + H(+) [RHEA:17029]
